Redox homeostasis > controlled reactive oxygen generation > NADPH-oxidase (Rboh)
Solanum lycopersicum, MapMan bin assignment (PLAZA 5.0)

Identifier: 10.1.1
Parent bin: Redox homeostasis > controlled reactive oxygen generation

Genes assigned to this bin (8):
- Wfi1 (whitefly-induced gp91-phox)
- LOC101251928 (respiratory burst oxidase homolog protein B)
- Solyc07g042460.2
- Solyc11g072800.3
- RBOH1 (NADPH oxidase)
- LOC101253296 (putative respiratory burst oxidase homolog protein H)
- LOC101246440 (respiratory burst oxidase homolog protein D)
- Solyc05g025680.3
